# RNA biosynthesis > RNA polymerase II-dependent transcription > transcription initiation > TFIIh basal transcription factor complex > core module > component TFB4

Organism: Solanum lycopersicum
Source: MapMan bin assignment (MapMan store resource 539)

Genes assigned to this bin (1):
- LOC101258663 (general transcription and DNA repair factor IIH subunit TFB4)

Identifier: 15.3.3.5.1.6
Parent bin: RNA biosynthesis > RNA polymerase II-dependent transcription > transcription initiation > TFIIh basal transcription factor complex > core module
